palmitoleate biosynthesis I (from (5Z)-dodec-5-enoate) in Chondrus crispus
Subsystem of ccrgem Chondrus 1.3, a genome-scale metabolic model of Chondrus crispus. It holds 6 reactions and 7 genes.

1. RXN-10657
   NADH + H+ + a trans-Δ3-cis-Δ7-tetradecenoyl-[acp] => NAD+ + a cis-Δ7-tetradecenoyl-[acp]  (cytosol)
   Genes: CHC_T00009325001_1

2. Beta-ketoacyl synthase
   a cis-Δ7-tetradecenoyl-[acp] + a malonyl-[acp] + H+ => a holo-[acyl-carrier protein] + a 3-oxo-cis-Δ9-hexadecenoyl-[acp] + CO2  (cytosol)
   Genes: (CHC_T00009465001_1) or (CHC_T00009465001)

3. beta-ketoacyl reductase
   H+ + NADPH + a 3-oxo-cis-Δ9-hexadecenoyl-[acp] => a (3R)-3-hydroxy cis Δ9-hexadecenoyl-[acp] + NADP+  (cytosol)
   Genes: (CHC_T00008557001) or (CHC_T00008477001) or (CHC_T00008496001) or (CHC_T00008517001_1)

4. RXN-10661
   NADH + H+ + a trans-Δ3-cis-Δ9-hexadecenoyl-[acp] => NAD+ + a palmitoleoyl-[acp]  (cytosol)
   Genes: CHC_T00009325001_1

5. Beta-ketoacyl synthase
   a (5Z)-dodec-5-enoyl-[acp] + H+ + a malonyl-[acp] => a 3-oxo-cis-Δ7-tetradecenoyl-[acp] + CO2 + a holo-[acyl-carrier protein]  (cytosol)
   Genes: (CHC_T00009465001_1) or (CHC_T00009465001)

6. 3-oxoacyl-(acyl-carrier-protein) reductase
   NADPH + H+ + a 3-oxo-cis-Δ7-tetradecenoyl-[acp] => NADP+ + a (3R)-3-hydroxy cis Δ7-tetradecenoyl-[acp]  (cytosol)
   Genes: (CHC_T00008557001) or (CHC_T00008477001) or (CHC_T00008496001) or (CHC_T00008517001_1)

Genes: CHC_T00009325001_1, CHC_T00008557001, CHC_T00008477001, CHC_T00008496001, CHC_T00008517001_1, CHC_T00009465001_1, CHC_T00009465001